Protein lipoylation via endogenous pathway in Devosia enhydra

Class: Protein modification. Proteins placed by automatic annotation (unreviewed entries).

Sub-pathway: protein N(6)-(lipoyl)lysine from octanoyl-[acyl-carrier-protein]
Step 1 of 2: lipoyl(octanoyl) transferase (EC 2.3.1.181). Genes: lipB (SAMN02983003_0941, A0A1K2HUY1)
  octanoyl-[ACP] + L-lysyl-[protein] = N(6)-octanoyl-L-lysyl-[protein] + holo-[ACP] + H(+) [RHEA:17665]
Step 2 of 2: lipoyl synthase (EC 2.8.1.8). Genes: lipA (SAMN02983003_0896, A0A1K2HV34)
  [[Fe-S] cluster scaffold protein carrying a second [4Fe-4S](2+) cluster] + N(6)-octanoyl-L-lysyl-[protein] + 2 oxidized [2Fe-2S]-[ferredoxin] + 2 S-adenosyl-L-methionine + 4 H(+) = [[Fe-S] cluster scaffold protein] + N(6)-[(R)-dihydrolipoyl]-L-lysyl-[protein] + 4 Fe(3+) + 2 hydrogen sulfide + 2 5'-deoxyadenosine + 2 L-methionine + 2 reduced [2Fe-2S]-[ferredoxin] [RHEA:16585]
